L-threonine biosynthesis in Gloeothece verrucosa PCC 7822

Class: Amino-acid biosynthesis. Proteins placed by automatic annotation (unreviewed entries).

Sub-pathway: L-threonine from L-aspartate
Step 1 of 5: aspartate kinase (EC 2.7.2.4). Genes: Cyan7822_2287 (E0UF13)
  L-aspartate + ATP = 4-phospho-L-aspartate + ADP [RHEA:23776]
Step 2 of 5: aspartate-semialdehyde dehydrogenase (EC 1.2.1.11). Genes: asd (Cyan7822_1774, E0U8L5)
  L-aspartate 4-semialdehyde + phosphate + NADP(+) = 4-phospho-L-aspartate + NADPH + H(+) [RHEA:24284]
Step 3 of 5: homoserine dehydrogenase (EC 1.1.1.3). Genes: Cyan7822_1985 (E0UBM3)
  L-homoserine + NADP(+) = L-aspartate 4-semialdehyde + NADPH + H(+) [RHEA:15761]
Step 4 of 5: homoserine kinase (EC 2.7.1.39). Genes: thrB (Cyan7822_1371, E0UIR1)
  L-homoserine + ATP = O-phospho-L-homoserine + ADP + H(+) [RHEA:13985]
Step 5 of 5: threonine synthase (EC 4.2.3.1). Genes: Cyan7822_3332 (E0UCT8)
  O-phospho-L-homoserine + H2O = L-threonine + phosphate [RHEA:10840]
